MapMan bin: Chromatin organisation > nucleosome remodeling > SWI/SNF chromatin remodeling complexes > BAF-type modules
Species: Avicennia marina
Database: MapMan bin assignment (PLAZA 5.0)
Identifier: 12.4.1.2
Parent bin: Chromatin organisation > nucleosome remodeling > SWI/SNF chromatin remodeling complexes
Child terms with annotated genes: Chromatin organisation > nucleosome remodeling > SWI/SNF chromatin remodeling complexes > BAF-type modules > component AN3/GIF (1); Chromatin organisation > nucleosome remodeling > SWI/SNF chromatin remodeling complexes > BAF-type modules > component BRD (5); Chromatin organisation > nucleosome remodeling > SWI/SNF chromatin remodeling complexes > BAF-type modules > component BCL7B (5); Chromatin organisation > nucleosome remodeling > SWI/SNF chromatin remodeling complexes > BAF-type modules > component GLTSCR (1)

Chromatin organisation > nucleosome remodeling > SWI/SNF chromatin remodeling complexes > BAF-type modules > component AN3/GIF (1):
- MSTRG.9010

Chromatin organisation > nucleosome remodeling > SWI/SNF chromatin remodeling complexes > BAF-type modules > component BRD (5):
MSTRG.24499, MSTRG.15137, MSTRG.12982, MSTRG.22095, MSTRG.14439

Chromatin organisation > nucleosome remodeling > SWI/SNF chromatin remodeling complexes > BAF-type modules > component BCL7B (5):
MSTRG.14616, MSTRG.16018, MSTRG.13121, MSTRG.7172, MSTRG.6959

Chromatin organisation > nucleosome remodeling > SWI/SNF chromatin remodeling complexes > BAF-type modules > component GLTSCR (1):
- MSTRG.26920
